Organism: Homo sapiens
Modification: phosphorylation
Evidence: text mining, prediction, high-throughput screens or automatic expansion of pathway diagrams; not curated as such by hand; the effect may be indirect

Proteins and sites reported downstream:
- [this protein]: Thr57 [REACH, Sparser; PMID 18583310, 19244119, 20300520, 20837011, 21278783, 21307130, 21945617, 23184662, 24167567, 24375939, 24945486, 25353002, 33344694, 33803156, 8312359]; Thr59 [Sparser; PMID 8312359]; Ser360 [REACH; PMID 24958351]

Upstream protein: EEF2
Protein name: Elongation factor 2